AGORA2 Streptococcus pleomorphus DSM 20574: Terpenoid backbone biosynthesis
Organism: Streptococcus pleomorphus DSM 20574
13 reactions and 8 genes.

reaction | equation | compartment | EC | gene rule | PMID
1-deoxy-D-xylulose 5-phosphate synthase | Glyceraldehyde 3-phosphate + H+ + Pyruvate → CO2 + 1-deoxy-D-xylulose 5-phosphate | cytosol | 4.1.3.37 | g.207294.CDS.712 | -
1-deoxy-D-xylulose reductoisomerase, reversible | 1-deoxy-D-xylulose 5-phosphate + H+ + NADPH ⇌ 2-C-methyl-D-erythritol 4-phosphate + NADP+ | cytosol | 1.1.1.267 | g.207294.CDS.15 | -
2-C-methyl-D-erythritol 4-phosphate cytidylyltransferase | 2-C-methyl-D-erythritol 4-phosphate + CTP + H+ → 4-(cytidine 5-diphospho)-2-C-methyl-D-erythritol + Diphosphate | cytosol | 2.7.7.60 | g.207294.CDS.1243 | -
4-(cytidine 5-diphospho)-2-C-methyl-D-erythritol kinase | 4-(cytidine 5-diphospho)-2-C-methyl-D-erythritol + ATP → 2-phospho-4-(cytidine 5-diphospho)-2-C-methyl-D-erythritol + ADP + H+ | cytosol | 2.7.1.148 | g.207294.CDS.1642 | -
2-C-methyl-D-erythritol 2,4-cyclodiphosphate synthase | 2-phospho-4-(cytidine 5-diphospho)-2-C-methyl-D-erythritol → 2-C-methyl-D-erythritol 2,4-cyclodiphosphate + CMP | cytosol | 4.6.1.12 | g.207294.CDS.850 | -
2C-methyl-D-erythritol 2,4 cyclodiphosphate dehydratase | 2-C-methyl-D-erythritol 2,4-cyclodiphosphate + NADH → 1-hydroxy-2-methyl-2-(E)-butenyl 4-diphosphate + H2O + NAD+ | cytosol | 1.17.7.1 | g.207294.CDS.1675 | -
1-hydroxy-2-methyl-2-(E)-butenyl 4-diphosphate reductase (dmpp) | 1-hydroxy-2-methyl-2-(E)-butenyl 4-diphosphate + H+ + NADH → Dimethylallyl diphosphate + H2O + NAD+ | cytosol | 1.17.1.2 | g.207294.CDS.1892 | -
4-hydroxy-3-methylbut-2-enyl diphosphate reductase (NADP), reversible | 1-hydroxy-2-methyl-2-(E)-butenyl 4-diphosphate + H+ + NADPH ⇌ Dimethylallyl diphosphate + H2O + NADP+ | cytosol | 1.17.1.2 | g.207294.CDS.1892 | -
1-hydroxy-2-methyl-2-(E)-butenyl 4-diphosphate reductase (ipdp) | 1-hydroxy-2-methyl-2-(E)-butenyl 4-diphosphate + H+ + NADH → H2O + Isopentenyl diphosphate + NAD+ | cytosol | 1.17.1.2 | g.207294.CDS.1892 | -
geranylgeranyltranstransferase | 2-trans,6-trans,10-trans-geranylgeranyl diphosphate(3-) + Isopentenyl diphosphate → all-trans-Pentaprenyl diphosphate + Diphosphate | cytosol | 2.5.1.81 | g.207294.CDS.1717 | -
trans-pentaprenyltranstransferase | Isopentenyl diphosphate + all-trans-Pentaprenyl diphosphate → all-trans-Hexaprenyl diphosphate + Diphosphate | cytosol | 2.5.1.90 | g.207294.CDS.1717 | -
trans-hexaprenyltranstransferase | all-trans-Hexaprenyl diphosphate + Isopentenyl diphosphate → all-trans-Heptaprenyl diphosphate + Diphosphate | cytosol | 2.5.1.30 | g.207294.CDS.1717 and unknown gene | -
isopentenyl-diphosphateNAD(P)+ oxidoreductase | 1-hydroxy-2-methyl-2-(E)-butenyl 4-diphosphate + H+ + NADPH → H2O + Isopentenyl diphosphate + NADP+ | cytosol | 1.17.1.2 | g.207294.CDS.1892 | -